Pathway: Flagellar assembly - Pseudoalteromonas lipolytica
KEGG pathway pdj02040
Organism: Pseudoalteromonas lipolytica (Prokaryotes > Bacteria > other Gammaproteobacteria > Pseudoalteromonas)
The steps and any description are KEGG's general ones. This genome's genes are matched to them by orthology.
Class: Cellular Processes > Cell motility

Genes:
- fliE (D0907_04740): flagellar hook-basal body complex protein FliE [K02408]
- fliF (D0907_04745): flagellar basal body M-ring protein FliF [K02409]
- fliG (D0907_04750): flagellar motor switch protein FliG [K02410]
- fliH (D0907_04755): flagellar assembly protein FliH [K02411]
- fliI (D0907_04760): flagellar protein export ATPase FliI [K02412; EC 7.4.2.8]
- fliJ (D0907_04765): flagellar export protein FliJ [K02413]
- D0907_04770: flagellar hook-length control protein FliK [K02414]
- fliL (D0907_03200): flagellar basal body-associated protein FliL [K02415]
- fliL (D0907_04775): flagellar basal body-associated protein FliL [K02415]
- fliM (D0907_04780): flagellar motor switch protein FliM [K02416]
- fliN (D0907_04785): flagellar motor switch protein FliN [K02417]
- fliO (D0907_04790): flagellar biosynthetic protein FliO [K02418]
- fliP (D0907_04795): flagellar biosynthetic protein FliP [K02419]
- fliQ (D0907_04800): flagellar biosynthetic protein FliQ [K02420]
- fliR (D0907_04805): flagellar type III secretion system protein FliR [K02421]
- flhA (D0907_04815): flagellar biosynthesis protein FlhA [K02400]
- flhB (D0907_04810): flagellar biosynthesis protein FlhB [K02401]
- flgA (D0907_04605): flagella basal body P-ring formation protein FlgA [K02386]
- flgB (D0907_04620): flagellar basal body rod protein FlgB [K02387]
- flgC (D0907_04625): flagellar basal body rod protein FlgC [K02388]
- flgD (D0907_04630): flagellar hook assembly protein FlgD [K02389]
- flgE (D0907_04635): flagellar hook protein FlgE [K02390]
- D0907_04640: flagellar basal body rod protein FlgF [K02391]
- flgG (D0907_04645): flagellar basal-body rod protein FlgG [K02392]
- flgH (D0907_04650): flagellar basal body L-ring protein FlgH [K02393]
- flgI (D0907_04655): flagellar basal body P-ring protein FlgI [K02394]
- flgJ (D0907_04660): flagellar assembly peptidoglycan hydrolase FlgJ [K02395]
- flgK (D0907_04665): flagellar hook-associated protein FlgK [K02396]
- flgL (D0907_04670): flagellar hook-associated protein 3 [K02397]
- D0907_04555: flagellar biosynthesis protein FlgP [K09860]
- D0907_15255: sel1 repeat family protein [K21217]
- D0907_10690: OmpA family protein [K21218]
- D0907_04675: flagellin [K02406]
- D0907_04680: flagellin [K02406]
- D0907_04685: flagellin [K02406]
- D0907_04715: flagellin [K02406]
- D0907_19760: flagellin [K02406]
- D0907_04695: flagellar cap protein [K02407]
- fliS (D0907_04700): flagellar export chaperone FliS [K02422]
- D0907_04855: flagellar motor protein [K02556]
- pomA (D0907_12675): flagellar motor protein PomA [K02556]
- D0907_04860: chemotaxis protein [K02557]
- motB (D0907_12670): flagellar motor protein MotB [K02557]
- flgM (D0907_04600): flagellar biosynthesis anti-sigma factor FlgM [K02398]
- D0907_04595: flagellar protein FlgN [K02399]
- rpoD (D0907_03055): RNA polymerase sigma factor RpoD [K03086]
- D0907_04720: sigma-54-dependent Fis family transcriptional regulator [K10941]
- D0907_02435: RNA polymerase factor sigma-54 [K03092]
- D0907_04735: sigma-54-dependent Fis family transcriptional regulator [K10943]
- D0907_04830: RNA polymerase sigma factor FliA [K02405]
